Clusters of the STRING functional association network
Organism: Bacillus atrophaeus

Mixed, incl. Xenobiotic transport, and Cyclase activity: AJF84388.1, AJF84389.1, AJF84390.1, AJF85295.1, dacB-2, AJF85296.1, rsbRC, AJF85346.1, AJF85347.1, AJF85348.1, AJF85349.1, AJF85351.1, AJF85354.1
Mixed, incl. Xenobiotic transport, and Cyclase activity: AJF84388.1, AJF84389.1, AJF84390.1, AJF85295.1, dacB-2, AJF85296.1, rsbRC, AJF85346.1
Mixed, incl. Phospholipase activity, and Cytolysis: AJF85347.1, AJF85348.1, AJF85349.1, AJF85351.1, AJF85354.1
Mixed, incl. Inositol monophosphatase family, and CoA binding domain: AJF84756.1, AJF84757.1, AJF84758.1, AJF84759.1, AJF85105.1, AJF85107.1, zur
Mixed, incl. Sequence-specific DNA binding, and N-acetyltransferase activity: pbpE, AJF84296.1, AJF84342.1, AJF85025.1, AJF85134.1, AJF85135.1, AJF85167.1, AJF85168.1, AJF85169.1, AJF85170.1, AJF85255.1, AJF85257.1, csaA, AJF85265.1, AJF85266.1, AJF85267.1, AJF85268.1, AJF85269.1, AJF85270.1, AJF87737.1, AJF85340.1, AJF85503.1, AJF85544.1, AJF85619.1, AJF85735.1, AJF85938.1, AJF86152.1, AJF86519.1, yvdD, AJF86521.1, AJF87092.1, AJF87093.1, AJF87827.1, AJF87242.1, AJF87317.1, AJF87318.1, AJF87840.1, AJF87353.1, AJF87842.1, AJF87375.1, AJF87376.1, AJF87377.1, AJF87378.1, AJF87457.1, AJF87458.1, AJF87459.1, amj, AJF87558.1, AJF87559.1, AJF87650.1, AJF87656.1, AJF87856.1
Mostly uncharacterized, incl. Bacterial transcription activator, effector binding domain, and DJ-1/PfpI family: pbpE, AJF84296.1, AJF85025.1, AJF85134.1, AJF85135.1, AJF85167.1, AJF85168.1, AJF85169.1, AJF85170.1, AJF85255.1, AJF85257.1, csaA, AJF85265.1, AJF85266.1, AJF85267.1, AJF85268.1, AJF85269.1, AJF85270.1, AJF87737.1, AJF85340.1, AJF85503.1, AJF85544.1, AJF85619.1, AJF85938.1, AJF86152.1, AJF86519.1, yvdD, AJF86521.1, AJF87092.1, AJF87093.1, AJF87827.1, AJF87242.1, AJF87317.1, AJF87318.1, AJF87840.1, AJF87353.1, AJF87842.1, AJF87375.1, AJF87376.1, AJF87377.1, AJF87378.1, AJF87457.1, AJF87458.1, AJF87459.1, amj, AJF87650.1
Mostly uncharacterized, incl. DJ-1/PfpI family, and Bacteriophage holin family: AJF84296.1, AJF85025.1, AJF85167.1, AJF85168.1, AJF85169.1, AJF85170.1, AJF85255.1, AJF85257.1, AJF87737.1, AJF85503.1, AJF85544.1, AJF85619.1, AJF85938.1, AJF86152.1, AJF86519.1, yvdD, AJF86521.1, AJF87242.1, AJF87840.1, AJF87353.1, AJF87842.1, AJF87375.1, AJF87376.1, AJF87377.1, AJF87378.1, AJF87457.1, AJF87458.1, AJF87459.1, amj, AJF87650.1
Mixed, incl. Bacteriophage holin family , and ABC-2 family transporter protein: AJF85025.1, AJF85503.1, AJF85544.1, AJF85619.1, AJF86152.1, AJF86519.1, yvdD, AJF86521.1, AJF87840.1, AJF87353.1, AJF87842.1, AJF87375.1, AJF87376.1, AJF87377.1, AJF87378.1, AJF87457.1, AJF87458.1, AJF87459.1, amj, AJF87650.1
Mixed, incl. Bacteriophage holin family , and ABC-2 family transporter protein: AJF85025.1, AJF85503.1, AJF85544.1, AJF85619.1, AJF86152.1, AJF87840.1, AJF87353.1, AJF87842.1, AJF87375.1, AJF87376.1, AJF87377.1, AJF87378.1, amj, AJF87650.1
Mixed, incl. Peptidoglycan transport, and Parallel beta-helix repeats: AJF85025.1, AJF85503.1, AJF85619.1, AJF87840.1, AJF87353.1, amj, AJF87650.1
DNA topoisomerase type II (double strand cut, ATP-hydrolyzing) activity, and Domain of unknown function (DUF370): gyrB, parC, AJF87134.1, recF, AJF87136.1, gyrB-2, gyrA
ABC-2 family transporter protein, and Kinase activator activity: AJF87842.1, AJF87375.1, AJF87376.1, AJF87377.1, AJF87378.1
Mixed, incl. Glyoxalase III activity, and WYL domain: AJF84296.1, AJF85167.1, AJF85168.1, AJF85169.1, AJF85170.1, AJF85255.1, AJF85257.1, AJF87737.1, AJF85938.1, AJF87242.1
Mixed, incl. WYL domain, and Glyoxalase III activity: AJF85167.1, AJF85168.1, AJF85169.1, AJF85170.1, AJF87737.1
Mixed, incl. Bacterial transcription activator, effector binding domain, and WYL domain: AJF85134.1, AJF85135.1, csaA, AJF85265.1, AJF85266.1, AJF85267.1, AJF85268.1, AJF85269.1, AJF85270.1, AJF85340.1, AJF87317.1, AJF87318.1
Bacterial transcription activator, effector binding domain, and Beta-lactamase: AJF85134.1, AJF85135.1, AJF85340.1, AJF87317.1, AJF87318.1
Mixed, incl. WYL domain, and Bacterial transcription activator, effector binding domain: AJF85266.1, AJF85267.1, AJF85268.1, AJF85269.1, AJF85270.1
Mixed, incl. Heme catabolic process, and Acetyltransferase (GNAT) family: AJF84342.1, AJF85735.1, AJF87558.1, AJF87559.1, AJF87656.1, AJF87856.1
Mixed, incl. 8-oxo-7,8-dihydrodeoxyguanosine triphosphate pyrophosphatase activity, and Amino acid permease: AJF83924.1, AJF83925.1, AJF84365.1, AJF87549.1, AJF87550.1
Mixed, incl. Spermidine metabolic process, and Peptidyl-serine acetylation: AJF83923.1, AJF84080.1, spo0M, AJF84200.1, AJF84202.1, AJF84298.1, AJF84673.1, AJF84697.1, speA, AJF85030.1, csn, AJF85056.1, AJF85057.1, bltD, AJF85112.1, AJF85113.1, AJF85336.1, AJF87757.1, AJF87759.1, chiA1, speD, AJF86384.1, AJF86513.1, AJF86514.1, AJF86515.1, speG, speB, speE, AJF86947.1, AJF87297.1, AJF87298.1, AJF87299.1, AJF87301.1, murQ, AJF87303.1, AJF87304.1
Mixed, incl. Spermidine metabolic process, and Peptidyl-serine acetylation: AJF83923.1, AJF84080.1, AJF84298.1, AJF84673.1, AJF84697.1, speA, AJF85030.1, AJF85056.1, AJF85057.1, bltD, AJF87757.1, speD, AJF86384.1, AJF86513.1, AJF86514.1, AJF86515.1, speG, speB, speE
Peptidyl-serine acetylation, and Major Facilitator Superfamily: AJF83923.1, AJF84080.1, AJF84298.1, AJF84673.1, AJF84697.1, AJF85030.1, AJF85056.1, AJF85057.1, AJF87757.1, AJF86384.1
Peptidyl-serine acetylation: AJF83923.1, AJF84080.1, AJF84298.1, AJF84673.1, AJF85030.1
Major Facilitator Superfamily: AJF84697.1, AJF85056.1, AJF85057.1, AJF87757.1, AJF86384.1
Spermidine metabolic process: speA, bltD, speD, speG, speB, speE
PD-(D/E)XK nuclease superfamily, and DNA replication termination: addB, addA, sbcD, AJF84372.1, AJF84373.1
Mixed, incl. Glyco_18, and SIS domain: spo0M, AJF84200.1, AJF84202.1, csn, AJF85112.1, AJF85113.1, AJF85336.1, AJF87759.1, chiA1, AJF86947.1, AJF87297.1, AJF87298.1, AJF87299.1, AJF87301.1, murQ, AJF87303.1, AJF87304.1
Mixed, incl. Glyco_18, and Pentapeptide repeats (8 copies): csn, AJF85112.1, AJF85113.1, AJF85336.1, AJF87759.1, chiA1, AJF86947.1
SIS domain, and Peptidoglycan turnover: AJF87297.1, AJF87298.1, AJF87299.1, AJF87301.1, murQ
Helix_turn_helix, mercury resistance, and 5-3 exoribonuclease activity: AJF84078.1, AJF84274.1, AJF84275.1, AJF84276.1, rnjA, AJF84744.1, AJF84745.1, rnjB, AJF85060.1, AJF87096.1
Helix_turn_helix, mercury resistance, and Transporter associated domain: AJF84078.1, AJF84274.1, AJF84275.1, AJF84276.1, AJF87096.1
5-3 exoribonuclease activity, and Haloacid dehalogenase-like hydrolase: rnjA, AJF84744.1, AJF84745.1, rnjB, AJF85060.1
Mixed, incl. Potassium ion transport, and Endoribonuclease L-PSP: AJF83929.1, AJF87662.1, AJF83930.1, yhaU, khtT, AJF84301.1, AJF84466.1, AJF84760.1, AJF84986.1, AJF84987.1, AJF85159.1, AJF85160.1, khtT-2, AJF86411.1, AJF87036.1, AJF87835.1, AJF87315.1, iolS-2, AJF87632.1, AJF87655.1
Mixed, incl. TrkA-C domain, and Glyoxalase-like domain: yhaU, khtT, AJF84301.1, AJF84466.1, AJF84760.1, AJF84986.1, AJF84987.1, khtT-2, AJF86411.1, AJF87036.1, AJF87655.1
Mixed, incl. Glyoxalase-like domain, and DNA strand exchange activity: AJF84760.1, AJF84986.1, AJF84987.1, AJF86411.1, AJF87036.1, AJF87655.1
TrkA-C domain, and Sodium/hydrogen exchanger family: yhaU, khtT, AJF84301.1, AJF84466.1, khtT-2
Mixed, incl. Sugar-specific transcriptional regulator TrmB, and MFS_1 like family: AJF83929.1, AJF87662.1, AJF83930.1, iolS-2, AJF87632.1
Mixed, incl. Helix_turn_helix gluconate operon transcriptional repressor, and Putative FMN-binding domain: AJF84169.1, AJF84170.1, AJF84395.1, cwlA-3, AJF86327.1, AJF87101.1, AJF87102.1, AJF87104.1, AJF87105.1, AJF87472.1, AJF87539.1, AJF87540.1, AJF87541.1, lrpC, AJF87627.1, AJF87628.1, paiA, paiB, AJF87630.1, AJF87631.1, AJF87633.1, AJF87634.1, AJF87635.1, AJF87648.1, AJF87649.1, AJF87651.1, AJF87652.1, AJF87653.1
Mixed, incl. ParB-like nuclease domain, and This domain directs oriented DNA translocation and forms a winged helix structure. Mutated proteins with substitutions in the FtsK gamma DNA-recognition helix are impaired in DNA binding.: ftsK, sirA, xerD, AJF85588.1, fur, sftA, spo0J, soj, noc, dnaA
Mixed, incl. Aminotransferase class I and II, and Putative FMN-binding domain: AJF84395.1, AJF87101.1, AJF87102.1, AJF87104.1, AJF87105.1, AJF87472.1, AJF87627.1, AJF87628.1, paiA, paiB, AJF87630.1, AJF87631.1, AJF87633.1, AJF87634.1, AJF87635.1
